Organism: Haematobacter genomosp. 1. Proteins placed by automatic annotation (unreviewed entries).

Member: acyl phosphate:glycerol-3-phosphate acyltransferase (EC 2.3.1.275). Genes: plsY (CDV49_12985, A0A212AAD4)
  an acyl phosphate + sn-glycerol 3-phosphate = a 1-acyl-sn-glycero-3-phosphate + phosphate [RHEA:34075]
Member: phosphate acyltransferase (EC 2.3.1.274). Genes: plsX (CDV49_09625, A0A212ABW3)
  a fatty acyl-[ACP] + phosphate = an acyl phosphate + holo-[ACP] [RHEA:42292]

Pathway: phospholipid metabolism (lipid metabolism) in Haematobacter genomosp. 1.
